Pathway: Benzoate degradation - Marinomonas mediterranea
KEGG pathway mme00362
Organism: Marinomonas mediterranea (Prokaryotes > Bacteria > other Gammaproteobacteria > Marinomonas)
The steps and any description are KEGG's general ones. This genome's genes are matched to them by orthology.
Only part of this genome's gene assignments is listed here.
Class: Metabolism > Xenobiotics biodegradation and metabolism

Catechol ortho-cleavage, catechol => 3-oxoadipate (module M00568, complete in this genome):
(1) Catechol => cis,cis-Muconate. Catechol + Oxygen <=> cis,cis-Muconate (R00817, EC 1.13.11.1). Catalysed by catechol 1,2-dioxygenase: Marme_3628.
(2) cis,cis-Muconate <=> (S)-5-Oxo-2,5-dihydrofuran-2-acetate. Reaction R06989.
(3) (S)-5-Oxo-2,5-dihydrofuran-2-acetate <=> 2-Oxo-2,3-dihydrofuran-5-acetate (R06990, EC 5.3.3.4). Catalysed by muconolactone D-isomerase: Marme_3629.
(4) 2-Oxo-2,3-dihydrofuran-5-acetate => 3-Oxoadipate. Reaction R02991.

Further reactions:
- 3-Oxoadipyl-CoA => Succinyl-CoA + Acetyl-CoA. Succinyl-CoA + Acetyl-CoA <=> CoA + 3-Oxoadipyl-CoA (R00829, EC 2.3.1.16, 2.3.1.174). Catalysed by acetyl-CoA acyltransferase: Marme_2898; 3-oxoadipyl-CoA thiolase: Marme_3635.
- 2-Carboxy-2,5-dihydro-5-oxofuran-2-acetate <=> 2-Oxo-2,3-dihydrofuran-5-acetate. 2-Carboxy-2,5-dihydro-5-oxofuran-2-acetate <=> 2-Oxo-2,3-dihydrofuran-5-acetate + CO2 (R03470, EC 4.1.1.44). Catalysed by 4-carboxymuconolactone decarboxylase: Marme_0021, Marme_0104, Marme_2439.
- 3,4-Dihydroxybenzoate => 4-Carboxy-2-hydroxymuconate semialdehyde. 3,4-Dihydroxybenzoate + Oxygen <=> 4-Carboxy-2-hydroxymuconate semialdehyde (R01632, EC 1.13.11.8). Catalysed by protocatechuate 4,5-dioxygenase, alpha chain: Marme_0835.
- 3-Hydroxypimeloyl-CoA => 3-Oxopimeloyl-CoA. 3-Hydroxypimeloyl-CoA + NAD+ <=> 3-Oxopimeloyl-CoA + NADH + H+ (R05305, EC 1.1.1.35). Catalysed by 3-hydroxyacyl-CoA dehydrogenase / enoyl-CoA hydratase / 3-hydroxybutyryl-CoA epimerase / enoyl-CoA isomerase: Marme_2899.
- 3-Oxopimeloyl-CoA => Glutaryl-CoA. 3-Oxopimeloyl-CoA + CoA <=> Glutaryl-CoA + Acetyl-CoA (R05586, EC 2.3.1.16). Catalysed by acetyl-CoA acyltransferase: Marme_2898.
- Crotonoyl-CoA => (S)-3-Hydroxybutanoyl-CoA. (S)-3-Hydroxybutanoyl-CoA <=> Crotonoyl-CoA + H2O (R03026, EC 4.2.1.17). Catalysed by 3-hydroxyacyl-CoA dehydrogenase / enoyl-CoA hydratase / 3-hydroxybutyryl-CoA epimerase / enoyl-CoA isomerase: Marme_2899.
- Acetoacetyl-CoA => Acetyl-CoA. 2 Acetyl-CoA <=> CoA + Acetoacetyl-CoA (R00238, EC 2.3.1.16, 2.3.1.9). Catalysed by acetyl-CoA C-acetyltransferase: Marme_0433, Marme_2604; acetyl-CoA acyltransferase: Marme_2898.
- 2-Hydroxy-2-hydropyrone-4,6-dicarboxylate => 2-Pyrone-4,6-dicarboxylate. 2-Hydroxy-2-hydropyrone-4,6-dicarboxylate + NAD+ <=> 2-Pyrone-4,6-dicarboxylate + NADH + H+ (R04278, EC 1.1.1.312). Catalysed by 2-hydroxy-4-carboxymuconate semialdehyde hemiacetal dehydrogenase: Marme_0839.
- (1E)-4-Oxobut-1-ene-1,2,4-tricarboxylate => 4-Carboxy-4-hydroxy-2-oxoadipate. 4-Carboxy-4-hydroxy-2-oxoadipate <=> (1E)-4-Oxobut-1-ene-1,2,4-tricarboxylate + H2O (R04478, EC 4.2.1.83). Catalysed by 4-oxalomesaconate hydratase: Marme_3420.
- 2-Hydroxy-2-hydropyrone-4,6-dicarboxylate => 2-Pyrone-4,6-dicarboxylate. 2-Hydroxy-2-hydropyrone-4,6-dicarboxylate + NADP+ <=> 2-Pyrone-4,6-dicarboxylate + NADPH + H+ (R04279, EC 1.1.1.312). Catalysed by 2-hydroxy-4-carboxymuconate semialdehyde hemiacetal dehydrogenase: Marme_0839.
- Benzoate => (1R,6S)-1,6-Dihydroxycyclohexa-2,4-diene-1-carboxylate. Benzoate + NADH + H+ + Oxygen <=> (1R,6S)-1,6-Dihydroxycyclohexa-2,4-diene-1-carboxylate + NAD+ (R05621, EC 1.14.12.10). Catalysed by benzoate/toluate 1,2-dioxygenase subunit alpha: Marme_1561; benzoate/toluate 1,2-dioxygenase subunit beta: Marme_1560; benzoate/toluate 1,2-dioxygenase reductase component: Marme_1559.
- (1R,6S)-1,6-Dihydroxycyclohexa-2,4-diene-1-carboxylate => Catechol. (1R,6S)-1,6-Dihydroxycyclohexa-2,4-diene-1-carboxylate + NAD+ <=> Catechol + NADH + CO2 + H+ (R00813, EC 1.3.1.25). Catalysed by dihydroxycyclohexadiene carboxylate dehydrogenase: Marme_1558.
- Benzoate => (1R,6S)-1,6-Dihydroxycyclohexa-2,4-diene-1-carboxylate. Benzoate + NADPH + H+ + Oxygen <=> (1R,6S)-1,6-Dihydroxycyclohexa-2,4-diene-1-carboxylate + NADP+ (R05622, EC 1.14.12.10). Catalysed by benzoate/toluate 1,2-dioxygenase subunit alpha: Marme_1561; benzoate/toluate 1,2-dioxygenase subunit beta: Marme_1560; benzoate/toluate 1,2-dioxygenase reductase component: Marme_1559.

Modules complete in this genome:
- Benzoate degradation, benzoate => catechol / methylbenzoate => methylcatechol (M00551)
- Catechol ortho-cleavage, catechol => 3-oxoadipate (M00568)
